IMP biosynthesis via salvage pathway in Sulfurihydrogenibium azorense Az-Fu1

Class: Purine metabolism. Proteins placed by automatic annotation (unreviewed entries).

Sub-pathway: IMP from hypoxanthine
Step 1 of 1: hypoxanthine phosphoribosyltransferase (EC 2.4.2.8). Genes: hpt (SULAZ_0715, C1DUB3)
  IMP + diphosphate = hypoxanthine + 5-phospho-alpha-D-ribose 1-diphosphate [RHEA:17973]
  GMP + diphosphate = guanine + 5-phospho-alpha-D-ribose 1-diphosphate [RHEA:25424]
